Pentose phosphate pathway in Deefgea piscis D17

Genome GCF_013284055.1 (Betaproteobacteria); 6 of 8 orthologous groups present.

- Zwf, Glucose-6-phosphate dehydrogenase (COG0364; EC 1.1.1.49): HQN60_RS02680 (WP_173532231.1, 482 aa)
- Pgl, 6-phosphogluconolactonase (COG0363; EC 3.1.1.31): HQN60_RS02685 (WP_173532232.1, 232 aa), HQN60_RS12065 (WP_173533880.1, 243 aa)
- Rpe, Ribulose-5-phosphate 3-epimerase (COG0036; EC 5.1.3.1): HQN60_RS13300 (WP_173534109.1, 225 aa)
- RpiA, Ribose 5-phosphate isomerase A (COG0120; EC 5.3.1.6): HQN60_RS04115 (WP_173532468.1, 218 aa)
- TktA, Transketolase (COG0021; EC 2.2.1.1): HQN60_RS10815 (WP_173533652.1, 666 aa)
- TalB, Transaldolase (COG0176; EC 2.2.1.2): HQN60_RS08000 (WP_173533155.1, 359 aa)
Not found in this genome: Gnd (COG0362), RpiB (COG0698)
